# DNA replication - Olsenella sp. oral taxon 807
KEGG pathway olo03030
Organism: Olsenella sp. oral taxon 807 (Prokaryotes > Bacteria > Actinomycetota > Olsenella)
Derived from the reference map by orthology, which does not show that the pathway is active here.
Class: Genetic Information Processing > Replication and repair

## Genes
- ADJ70_11115: exonuclease [K02342; EC 2.7.7.7]
- ADJ70_09225: DNA polymerase III subunit alpha [K02337; EC 2.7.7.7]
- ADJ70_15590: hypothetical protein [K02343; EC 2.7.7.7]
- ADJ70_08235: DNA polymerase [K02341; EC 2.7.7.7]
- ADJ70_05135: DNA polymerase III subunit delta [K02340; EC 2.7.7.7]
- ADJ70_06075: DNA polymerase III subunit beta [K02338; EC 2.7.7.7]
- ADJ70_05935: DNA helicase [K02314; EC 5.6.2.3]
- ADJ70_13520: DNA primase [K02316; EC 2.7.7.101]
- ADJ70_05590: hypothetical protein [K03111]
- ADJ70_05950: hypothetical protein [K03111]
- ADJ70_03405: single-stranded DNA-binding protein [K03111]
- ADJ70_10385: ribonuclease H [K03469; EC 3.1.26.4]
- ADJ70_12850: ribonuclease HII [K03470; EC 3.1.26.4]
- ADJ70_10380: DNA polymerase I [K02335; EC 2.7.7.7]
- ADJ70_04755: DNA ligase [K01972; EC 6.5.1.2]
